L-threonine biosynthesis in Vagococcus elongatus

Class: Amino-acid biosynthesis. Proteins placed by automatic annotation (unreviewed entries).

Sub-pathway: L-threonine from L-aspartate
Step 1 of 5: aspartate kinase (EC 2.7.2.4). Genes: CBF29_02210 (A0A430B4E4)
  L-aspartate + ATP = 4-phospho-L-aspartate + ADP [RHEA:23776]
Step 2 of 5: aspartate-semialdehyde dehydrogenase (EC 1.2.1.11). Genes: asd (CBF29_09865, A0A430AQA3)
  L-aspartate 4-semialdehyde + phosphate + NADP(+) = 4-phospho-L-aspartate + NADPH + H(+) [RHEA:24284]
Step 3 of 5: homoserine dehydrogenase (EC 1.1.1.3). Genes: CBF29_02220 (A0A430B4I9)
  L-homoserine + NADP(+) = L-aspartate 4-semialdehyde + NADPH + H(+) [RHEA:15761]
Step 4 of 5: homoserine kinase (EC 2.7.1.39). Genes: thrB (CBF29_02215, A0A430B499)
  L-homoserine + ATP = O-phospho-L-homoserine + ADP + H(+) [RHEA:13985]
